Amino acid metabolism > biosynthesis > pyruvate family > pyruvate-derived amino acids > leucine > isopropylmalate isomerase heterodimer > large subunit
Coffea canephora, MapMan bin assignment (PLAZA 5.0)

Identifier: 4.1.3.2.5.2.1
Parent bin: Amino acid metabolism > biosynthesis > pyruvate family > pyruvate-derived amino acids > leucine > isopropylmalate isomerase heterodimer

Genes assigned to this bin (1):
- Cc03_g06410
